FMN biosynthesis in Paracidovorax konjaci

Class: Cofactor biosynthesis. Proteins placed by automatic annotation (unreviewed entries).

Sub-pathway: FMN from riboflavin (ATP route)
Step 1 of 1: riboflavin kinase (EC 2.7.1.26); FAD synthase (EC 2.7.7.2). Genes: SAMN04489710_11218 (A0A1I1XB83)
  riboflavin + ATP = FMN + ADP + H(+) [RHEA:14357]
  FMN + ATP + H(+) = FAD + diphosphate [RHEA:17237]
